Organism: Homo sapiens

Components:
FGFR2 (Fibroblast growth factor receptor 2, UniProt P21802)
UBE4A (Ubiquitin conjugation factor E4 A, UniProt Q14139)
IP6K1 (Inositol hexakisphosphate kinase 1, UniProt Q92551)
UBXN4 (UBX domain-containing protein 4, UniProt Q92575)
TMEM134 (Transmembrane protein 134, UniProt Q9H6X4)

hu.MAP: huMAP3_14962.1
Evidence: machine learning method evidence used in automatic assertion (ECO:0008004)

Complex: Predicted complex FGFR2-IP6K1-TMEM134-UBE4A and others
Complex Portal accession: CPX-11311